# Cytoskeleton organisation > actin and tubulin folding > post-CCT Tubulin folding pathway > TFC tubulin folding cofactors > cofactor (TFC-E)

Organism: Anthoceros agrestis
Source: MapMan bin assignment (PLAZA 5.0)

Genes assigned to this bin (2):
- AagrBONN_evm.TU.Sc2ySwM_344.5166
- AagrBONN_evm.TU.Sc2ySwM_344.4267

Identifier: 20.3.3.1.5
Parent bin: Cytoskeleton organisation > actin and tubulin folding > post-CCT Tubulin folding pathway > TFC tubulin folding cofactors
